EMBL GEMs Quasibacillus thermotolerans SGZ 8: Butanoate metabolism
Organism: Quasibacillus thermotolerans SGZ 8
3 reactions and 3 genes.
The model file names no subsystems; reactions are grouped by the subsystem or pathway that their identifiers have in BiGG, VMH, KEGG or MetaCyc, so a group may be only a fragment of its pathway.

- NAD+ + R Acetoin -> H+ + NADH + Diacetyl in the cytosol. Acetoin dehydrogenase (EC 1.1.1.303), encoded by WP_039237373.1.
- NADP+ + R Acetoin -> H+ + NADPH + Diacetyl in the cytosol. Acetoin dehydrogenase, encoded by WP_039237373.1.
- CO2 + H2O <-> H+ + Bicarbonate in the cytosol. HCO3 equilibration reaction (EC 4.2.1.1), encoded by WP_039234915.1 or WP_052725946.1 (can also be spontaneous).

Genes: WP_039237373.1, WP_039234915.1, WP_052725946.1